Bradyrhizobium symbiodeficiens 101S1MB

Carbohydrate-active enzymes of this genome, by CAZy family (locus or protein name [GenBank protein]).
Taxonomy ID: 1404367
Lineage: cellular organisms; Bacteria; Pseudomonadati; Pseudomonadota; Alphaproteobacteria; Hyphomicrobiales; Nitrobacteraceae; Bradyrhizobium
Glycoside Hydrolases (GH) in 43 proteins; GlycosylTransferases (GT) in 64 proteins; Carbohydrate Esterases (CE) in 7 proteins; Carbohydrate-Binding Modules (CBM) in 8 proteins

GH1 (2): HAV00_16965 [QIP07849.1]; HAV00_20260 [QIP08449.1]
GH3 (2): HAV00_07375 [QIP06079.1]; HAV00_26995 (NagZ) [QIP09667.1]
GH5 (1): HAV00_13870 [QIP07281.1]
GH10 (1): HAV00_05030 [QIP05649.1]
GH13 (6): HAV00_04825 [QIP05614.1]; HAV00_17725 (TreY) [QIP07983.1]; HAV00_17745 (TreS) [QIP07987.1]; HAV00_12305 [QIP06991.1]; HAV00_17750 [QIP07988.1]; HAV00_12300 [QIP06990.1]
GH15 (1): HAV00_17760 [QIP07990.1]
GH16 (1): HAV00_08090 [QIP10835.1]
GH17 (1): HAV00_27430 [QIP09743.1]
GH17+GT2 (1): HAV00_27420 [QIP09741.1]
GH23 (7): HAV00_04020 [QIP05472.1]; HAV00_02315 [QIP05157.1]; HAV00_25290 [QIP09361.2]; HAV00_25600 [QIP11040.1]; HAV00_23615 [QIP09061.1]; HAV00_18295 [QIP08092.1]; HAV00_26905 [QIP09653.1]
GH39 (1): HAV00_04045 [QIP05476.1]
GH50 (1): HAV00_16970 (fragment) [QIP07850.1]
GH77 (1): HAV00_17755 (MalQ) [QIP07989.1]
GH102 (1): HAV00_11100 [QIP06763.1]
GH103 (7): HAV00_06035 [QIP05827.1]; HAV00_03745 [QIP05419.1]; HAV00_18130 [QIP08061.1]; HAV00_15675 [QIP10908.1]; HAV00_28765 [QIP09982.1]; HAV00_27130 [QIP09692.1]; HAV00_31055 [QIP10409.1]
GH130 (1): HAV00_25270 [QIP09358.1]
GH176 (1): HAV00_02080 [QIP05117.1]
GHnc (2): HAV00_04060 [QIP05479.1]; HAV00_17360 [QIP07915.1]
GT1 (1): HAV00_19560 [QIP10949.2]
GT2 (15): HAV00_03740 [QIP05418.1]; HAV00_04165 [QIP05495.1]; HAV00_03670 [QIP05404.1]; HAV00_07000 [QIP06006.1]; HAV00_07195 [QIP06043.1]; HAV00_07200 [QIP06044.1]; HAV00_23185 [QIP08987.1]; HAV00_21240 [QIP08625.1]; HAV00_16255 [QIP07719.1]; HAV00_28665 [QIP09963.1]; HAV00_24055 [QIP09137.1]; HAV00_21250 [QIP08627.1]; HAV00_22945 [QIP08943.1]; HAV00_23500 [QIP09039.1]; HAV00_28375 [QIP09912.1]
GT4 (16): HAV00_02090 [QIP05119.1]; HAV00_04820 (fragment) [QIP05613.1]; HAV00_04080 [QIP05483.1]; HAV00_04040 [QIP05475.1]; HAV00_04325 [QIP05524.1]; HAV00_04050 [QIP05477.1]; HAV00_04190 [QIP05500.1]; HAV00_04400 [QIP05539.1]; HAV00_04035 [QIP05474.1]; HAV00_18390 [QIP08109.1]; HAV00_21170 [QIP08612.1]; HAV00_32165 [QIP10610.1]; HAV00_21585 [QIP08692.1]; HAV00_25265 [QIP09357.1]; HAV00_26025 [QIP09491.1]; HAV00_21710 [QIP08715.1]
GT5 (3): HAV00_01960 (GlgA) [QIP05094.1]; HAV00_19260 [QIP08274.1]; HAV00_30225 (GlgA) [QIP10255.1]
GT9 (1): HAV00_21590 (WaaF) [QIP08693.1]
GT19 (1): HAV00_26635 (LpxB) [QIP11056.2]
GT20 (1): HAV00_09570 [QIP06477.1]
GT26 (2): HAV00_07215 [QIP06047.1]; HAV00_04170 [QIP05496.1]
GT28 (1): HAV00_18580 (MurG) [QIP08145.1]
GT30 (1): HAV00_06935 [QIP05993.1]
GT32 (1): HAV00_10380 [QIP06628.1]
GT35 (1): HAV00_08590 [QIP06301.1]
GT39 (1): HAV00_03885 (fragment) [QIP05446.1]
GT41 (4): HAV00_23015 [QIP08956.1]; HAV00_28315 [QIP09901.1]; HAV00_28320 [QIP09902.1]; HAV00_28325 [WWE92009.1]
GT51 (5): HAV00_00385 [QIP04797.1]; HAV00_12345 [QIP06999.1]; HAV00_12515 (MtgA) [QIP07032.1]; HAV00_28390 (PbpC) [QIP09915.1]; HAV00_29065 [QIP10038.1]
GT119 (1): HAV00_18575 (FtsW) [QIP08144.1]
GT121 (1): HAV00_21605 [QIP08696.1]
GTnc (7): HAV00_00590 [QIP04834.1]; HAV00_04395 [QIP05538.1]; HAV00_03375 [QIP05351.1]; HAV00_04345 [QIP05528.1]; HAV00_21615 [QIP08698.1]; HAV00_17055 [QIP07864.1]; HAV00_21255 [QIP08628.1]
CE4 (6): HAV00_25100 [QIP09327.1]; HAV00_10735 [QIP06696.1]; HAV00_29770 [QIP10172.1]; HAV00_25105 [QIP09328.1]; HAV00_20335 (PuuE) [QIP08462.1]; HAV00_05685 [QIP10811.2]
CE11 (1): HAV00_18615 [QIP08152.1]
CBM13 (1): HAV00_26640 [QIP09601.1]
CBM48+GH13 (5): HAV00_30235 (GlgX) [QIP10257.1]; HAV00_17735 (GlgX) [QIP07985.1]; HAV00_17740 (GlgB) [QIP07986.1]; HAV00_17730 (TreZ) [QIP07984.1]; HAV00_30220 (TreZ) [QIP11098.2]
CBM50 (1): HAV00_09755 [QIP06512.1]
CBM50+CBM50 (1): HAV00_27050 [QIP09677.1]